Organism: Pseudomonas multiresinivorans. Proteins placed by automatic annotation (unreviewed entries).

Sub-pathway: iminoaspartate from L-aspartate (oxidase route)
Step 1 of 1: L-aspartate oxidase (EC 1.4.3.16). Genes: nadB (G4G71_26070, A0A7Z3BQL4)
  L-aspartate + O2 = iminosuccinate + H2O2 [RHEA:25876]

Sub-pathway: nicotinate D-ribonucleotide from nicotinate
Step 1 of 1: nicotinate phosphoribosyltransferase (EC 6.3.4.21). Genes: pncB (G4G71_06115, A0A7Z3BJB2), pncB (G4G71_26680, A0A7Z3GTI8)
  5-phospho-alpha-D-ribose 1-diphosphate + nicotinate + ATP + H2O = nicotinate beta-D-ribonucleotide + ADP + phosphate + diphosphate [RHEA:36163]

Sub-pathway: deamido-NAD(+) from nicotinate D-ribonucleotide
Step 1 of 1: nicotinate-nucleotide adenylyltransferase (EC 2.7.7.18). Genes: nadD (G4G71_28880, A0A7Z3GTD7)
  nicotinate beta-D-ribonucleotide + ATP + H(+) = deamido-NAD(+) + diphosphate [RHEA:22860]

Sub-pathway: NAD(+) from deamido-NAD(+) (ammonia route)
Step 1 of 1: NAD(+) synthase (EC 6.3.1.5). Genes: nadE (G4G71_06110, A0A7Z3BIH2)
  deamido-NAD(+) + NH4(+) + ATP = AMP + diphosphate + NAD(+) + H(+) [RHEA:21188]

Sub-pathway: quinolinate from iminoaspartate
Step 1 of 1: quinolinate synthase (EC 2.5.1.72). Genes: nadA (G4G71_10335, A0A7Z3BJW6)
  iminosuccinate + dihydroxyacetone phosphate = quinolinate + phosphate + 2 H2O + H(+) [RHEA:25888]

Not placed at a step:
Other members. Genes: G4G71_27545 (A0A7Z3GT54)

Pathway: NAD(+) biosynthesis (cofactor biosynthesis) in Pseudomonas multiresinivorans.
